MapMan bin: Secondary metabolism > terpenoids > carotenoid biosynthesis > carotenes > phytoene synthase (PSY)
Species: Oryza brachyantha
Database: MapMan bin assignment (PLAZA 5.0)
Identifier: 9.1.6.1.1
Parent bin: Secondary metabolism > terpenoids > carotenoid biosynthesis > carotenes

Genes assigned to this bin (3):
- LOC102704363 (phytoene synthase 3, chloroplastic-like)
- OB12G26220
- LOC102702020 (phytoene synthase 1, chloroplastic-like)
